Organism: Vreelandella nanhaiensis. Proteins placed by automatic annotation (unreviewed entries).

Sub-pathway: sn-glycerol 3-phosphate from glycerol
Step 1 of 1: glycerol kinase (EC 2.7.1.30). Genes: glpK (ELY38_01675, A0A3S0YAI4)
  glycerol + ATP = sn-glycerol 3-phosphate + ADP + H(+) [RHEA:21644]

Pathway: glycerol degradation via glycerol kinase pathway (polyol metabolism) in Vreelandella nanhaiensis.
